YL32 (AGStecher/OMM12-Resource): L-threonine degradation V
Organism: Enterocloster clostridioformis
5 reactions and 4 genes.

- L-Serine → Pyruvate + NH3 in the cytosol. L-serine ammonia-lyase (EC 4.3.1.17, 4.2.1.13), encoded by QQR01117_1. KEGG R00220, R00223; MetaNetX MNXR104339.
- L-Threonine → NH3 + 2-Oxobutyrate in the cytosol. L-threonine ammonia-lyase (2-oxobutanoate-forming) (EC 4.3.1.19, 4.2.1.16), encoded by QQR00642_1. KEGG R00996; MetaNetX MNXR104714.
- NAD + CoA + 3-Methyl-2-oxobutanoate → CO2 + NADH + Isobutyryl-CoA in the cytosol. 3-methyl-2-oxobutanoate:NAD+ oxidoreductase (CoA-mehtylpropanoylating) (EC 1.2.1.25), encoded by QQR02908_1 or QQR03631_1. KEGG R01210; MetaNetX MNXR102173.
- NAD + CoA + 4MOP → CO2 + NADH + Isovaleryl-CoA in the cytosol. 4-methyl-2-oxopentanoate:NAD+ oxidoreductase (CoA-mehtylpropanoylating) (EC 1.2.1.25), encoded by QQR02908_1 or QQR03631_1. KEGG R01651; MetaNetX MNXR102172.
- NAD + CoA + 3MOP → CO2 + NADH + 2-Methylbutyryl-CoA in the cytosol. (S)-3-methyl-2-oxopentanoate:NAD+ 2-oxidoreductase (CoA-methylbutanoylating) (EC 1.2.1.25), encoded by QQR02908_1 or QQR03631_1. MetaNetX MNXR102174.

Genes: QQR01117_1, QQR00642_1, QQR02908_1, QQR03631_1